A KEGG organism pathway
Organism: Ignavigranum ruoffiae (Prokaryotes > Bacteria > Bacilli > Ignavigranum)
The steps and any description are KEGG's general ones. This genome's genes are matched to them by orthology.
Only part of this genome's gene assignments is listed here.

Genes
  pfkA (M0R79_08115): 6-phosphofructokinase 1 [K00850; EC 2.7.1.11]
  pnp (M0R79_07030): polyribonucleotide nucleotidyltransferase [K00962; EC 2.7.7.8]
  eno (M0R79_00125): enolase 1/2/3 [K01689; EC 4.2.1.11]
  rho (M0R79_03870): transcription termination factor Rho [K03628]
  dnaK (M0R79_07465): molecular chaperone DnaK [K04043]
  groL (M0R79_04130): chaperonin GroEL [K04077; EC 5.6.1.7]
  rnr (M0R79_00015): ribonuclease R [K12573; EC 3.1.13.1]
  rny (M0R79_08155): ribonucrease Y [K18682; EC 3.1.-.-]

This pathway is RNA degradation - Ignavigranum ruoffiae.
KEGG pathway iru03018
Class: Genetic Information Processing > Folding, sorting and degradation

The correct processing, quality control and turnover of cellular RNA molecules are critical to many aspects in the expression of genetic information. In eukaryotes, two major pathways of mRNA decay exist and both pathways are initiated by poly(A) shortening of the mRNA. In the 5' to 3' pathway, this is followed by decapping which then permits the 5' to 3' exonucleolytic degradation of transcripts. In the 3' to 5' pathway, the exosome, a large multisubunit complex, plays a key role. The exosome exists in archaeal cells, too. In bacteria, endoribonuclease E, a key enzyme involved in RNA decay and processing, organizes a protein complex called degradosome. RNase E or R interacts with the phosphate-dependent exoribonuclease polynucleotide phosphorylase, DEAD-box helicases, and additional factors in the RNA-degrading complex.
